FMN biosynthesis in Teichococcus rhizosphaerae

Class: Cofactor biosynthesis. Proteins placed by automatic annotation (unreviewed entries).

Sub-pathway: FMN from riboflavin (ATP route)
Step 1 of 1: riboflavin kinase (EC 2.7.1.26); FAD synthase (EC 2.7.7.2). Genes: CR162_06330 (A0A2C7AE84)
  riboflavin + ATP = FMN + ADP + H(+) [RHEA:14357]
  FMN + ATP + H(+) = FAD + diphosphate [RHEA:17237]
